L-valine biosynthesis in Haloterrigena turkmenica DSM 5511

Class: Amino-acid biosynthesis. Proteins placed by automatic annotation (unreviewed entries).

Sub-pathway: L-valine from pyruvate
Step 1 of 4: acetolactate synthase (EC 2.2.1.6). Genes: Htur_2769 (D2RXB8)
  2 pyruvate + H(+) = (2S)-2-acetolactate + CO2 [RHEA:25249]
Step 2 of 4: ketol-acid reductoisomerase (NADP(+)) (EC 1.1.1.86); ketol-acid reductoisomerase [NAD(P)(+)] (EC 1.1.1.383); ketol-acid reductoisomerase (NAD(+)) (EC 1.1.1.382). Genes: ilvC (Htur_2767, D2RXB6)
  (2R)-2,3-dihydroxy-3-methylbutanoate + NADP(+) = (2S)-2-acetolactate + NADPH + H(+) [RHEA:22068]
  (2R,3R)-2,3-dihydroxy-3-methylpentanoate + NADP(+) = (S)-2-ethyl-2-hydroxy-3-oxobutanoate + NADPH + H(+) [RHEA:13493]
  (2R)-2,3-dihydroxy-3-methylbutanoate + NAD(+) = (2S)-2-acetolactate + NADH + H(+) [RHEA:30627]
Step 3 of 4: dihydroxy-acid dehydratase (EC 4.2.1.9). Genes: ilvD (Htur_2114, D2RTP6)
  (2R,3R)-2,3-dihydroxy-3-methylpentanoate = (S)-3-methyl-2-oxopentanoate + H2O [RHEA:27694]
  (2R)-2,3-dihydroxy-3-methylbutanoate = 3-methyl-2-oxobutanoate + H2O [RHEA:24809]
Step 4 of 4: branched-chain-amino-acid transaminase (EC 2.6.1.42). Genes: ilvE (Htur_2686, D2RWQ9)
  L-isoleucine + 2-oxoglutarate = (S)-3-methyl-2-oxopentanoate + L-glutamate [RHEA:24801]
  L-leucine + 2-oxoglutarate = 4-methyl-2-oxopentanoate + L-glutamate [RHEA:18321]
  L-valine + 2-oxoglutarate = 3-methyl-2-oxobutanoate + L-glutamate [RHEA:24813]

Not placed at a step:
Other members. Genes: Htur_2768 (D2RXB7)
